One subsystem of EMBL GEMs Alkaliflexus imshenetskii DSM 15055 Z 7010, a genome-scale metabolic model of Alkaliflexus imshenetskii DSM 15055 Z 7010: 84 reactions and 25 genes.
The model file names no subsystems; reactions are grouped by the subsystem or pathway that their identifiers have in BiGG, VMH, KEGG or MetaCyc, so a group may be only a fragment of its pathway.

1. 1,2 diacylglycerol transport via flipping (periplasm to cytoplasm, n-C16:0)
   1,2-Diacyl-sn-glycerol (dihexadecanoyl, n-C16:0) [periplasm] → 1,2-Diacyl-sn-glycerol (dihexadecanoyl, n-C16:0) [cytosol]

2. 1,2 diacylglycerol transport via flipping (periplasm to cytoplasm, n-C16:1)
   1,2-Diacyl-sn-glycerol (dihexadec-9-enoyl, n-C16:1) [periplasm] → 1,2-Diacyl-sn-glycerol (dihexadec-9-enoyl, n-C16:1) [cytosol]

3. 1,2 diacylglycerol transport via flipping (periplasm to cytoplasm, n-C18:1)
   1,2-Diacyl-sn-glycerol (dioctadec-11-enoyl, n-C18:1) [periplasm] → 1,2-Diacyl-sn-glycerol (dioctadec-11-enoyl, n-C18:1) [cytosol]

4. 2-Acyl-sn-glycero-3-phosphoethanolamine (n-C12:0) transporter via facilitated diffusion (periplasm)
   2-Acyl-sn-glycero-3-phosphoethanolamine (n-C12:0) [periplasm] → 2-Acyl-sn-glycero-3-phosphoethanolamine (n-C12:0) [cytosol]

5. 2-Acyl-sn-glycero-3-phosphoethanolamine (n-C14:0) transporter via facilitated diffusion (periplasm)
   2-Acyl-sn-glycero-3-phosphoethanolamine (n-C14:0) [periplasm] → 2-Acyl-sn-glycero-3-phosphoethanolamine (n-C14:0) [cytosol]

6. 2-Acyl-sn-glycero-3-phosphoethanolamine (n-C14:1) transporter via facilitated diffusion (periplasm)
   2-Acyl-sn-glycero-3-phosphoethanolamine (n-C14:1) [periplasm] → 2-Acyl-sn-glycero-3-phosphoethanolamine (n-C14:1) [cytosol]

7. 2-Acyl-sn-glycero-3-phosphoethanolamine (n-C16:0) transporter via facilitated diffusion (periplasm)
   2-Acyl-sn-glycero-3-phosphoethanolamine (n-C16:0) [periplasm] → 2-Acyl-sn-glycero-3-phosphoethanolamine (n-C16:0) [cytosol]

8. 2-Acyl-sn-glycero-3-phosphoethanolamine (n-C16:1) transporter via facilitated diffusion (periplasm)
   2-Acyl-sn-glycero-3-phosphoethanolamine (n-C16:1) [periplasm] → 2-Acyl-sn-glycero-3-phosphoethanolamine (n-C16:1) [cytosol]

9. 2-Acyl-sn-glycero-3-phosphoethanolamine (n-C18:0) transporter via facilitated diffusion (periplasm)
   2-Acyl-sn-glycero-3-phosphoethanolamine (n-C18:0) [periplasm] → 2-Acyl-sn-glycero-3-phosphoethanolamine (n-C18:0) [cytosol]

10. 2-Acyl-sn-glycero-3-phosphoethanolamine (n-C18:1) transporter via facilitated diffusion (periplasm)
   2-Acyl-sn-glycero-3-phosphoethanolamine (n-C18:1) [periplasm] → 2-Acyl-sn-glycero-3-phosphoethanolamine (n-C18:1) [cytosol]

11. 2-Acyl-sn-glycero-3-phosphoglycerol (n-C12:0) transporter via facilitated diffusion (periplasm)
   2-Acyl-sn-glycero-3-phosphoglycerol (n-C12:0) [periplasm] → 2-Acyl-sn-glycero-3-phosphoglycerol (n-C12:0) [cytosol]

12. 2-Acyl-sn-glycero-3-phosphoglycerol (n-C14:0) transporter via facilitated diffusion (periplasm)
   2-Acyl-sn-glycero-3-phosphoglycerol (n-C14:0) [periplasm] → 2-Acyl-sn-glycero-3-phosphoglycerol (n-C14:0) [cytosol]

13. 2-Acyl-sn-glycero-3-phosphoglycerol (n-C14:1) transporter via facilitated diffusion (periplasm)
   2-Acyl-sn-glycero-3-phosphoglycerol (n-C14:1) [periplasm] → 2-Acyl-sn-glycero-3-phosphoglycerol (n-C14:1) [cytosol]

14. 2-Acyl-sn-glycero-3-phosphoglycerol (n-C16:0) transporter via facilitated diffusion (periplasm)
   2-Acyl-sn-glycero-3-phosphoglycerol (n-C16:0) [periplasm] → 2-Acyl-sn-glycero-3-phosphoglycerol (n-C16:0) [cytosol]

15. 2-Acyl-sn-glycero-3-phosphoglycerol (n-C16:1) transporter via facilitated diffusion (periplasm)
   2-Acyl-sn-glycero-3-phosphoglycerol (n-C16:1) [periplasm] → 2-Acyl-sn-glycero-3-phosphoglycerol (n-C16:1) [cytosol]

16. 2-Acyl-sn-glycero-3-phosphoglycerol (n-C18:0) transporter via facilitated diffusion (periplasm)
   2-Acyl-sn-glycero-3-phosphoglycerol (n-C18:0) [periplasm] → 2-Acyl-sn-glycero-3-phosphoglycerol (n-C18:0) [cytosol]

17. 2-Acyl-sn-glycero-3-phosphoglycerol (n-C18:1) transporter via facilitated diffusion (periplasm)
   2-Acyl-sn-glycero-3-phosphoglycerol (n-C18:1) [periplasm] → 2-Acyl-sn-glycero-3-phosphoglycerol (n-C18:1) [cytosol]

18. 4 hydroxyphenylacetate transport in via proton symport periplasm
   H+ [periplasm] + 4-Hydroxyphenylacetate [periplasm] → H+ [cytosol] + 4-Hydroxyphenylacetate [cytosol]

19. 5-Dehydro-D-gluconate transport via proton symport, reversible (periplasm)
   5-Dehydro-D-gluconate [periplasm] + H+ [periplasm] ⇌ 5-Dehydro-D-gluconate [cytosol] + H+ [cytosol]
   Genes: WP_026474582.1

20. Adenine transport via proton symport (reversible) (periplasm)
   Adenine [periplasm] + H+ [periplasm] ⇌ Adenine [cytosol] + H+ [cytosol]
   Genes: WP_026474013.1

21. Butyrate transport via proton symport, reversible (periplasm)
   Butyrate (n-C4:0) [periplasm] + H+ [periplasm] ⇌ Butyrate (n-C4:0) [cytosol] + H+ [cytosol]

22. CO2 transporter via diffusion (periplasm)
   CO2 [periplasm] ⇌ CO2 [cytosol]
   Genes: none (spontaneous)

23. Coprogen transport via ABC system (periplasm)
   ATP [cytosol] + H2O [cytosol] + Coprogen [periplasm] → ADP [cytosol] + Coprogen [cytosol] + H+ [cytosol] + Phosphate [cytosol]

24. L-cysteine export via ABC system (cytoplasm to periplasm), EC 3.6.3.21
   ATP [cytosol] + L-Cysteine [cytosol] + H2O [cytosol] → ADP [cytosol] + H+ [cytosol] + Phosphate [cytosol] + L-Cysteine [periplasm]
   Genes: (WP_026474973.1 and WP_026474974.1) or (WP_026474973.1 and WP_044118328.1)

25. D-alanine transport in via proton symport (periplasm)
   D-Alanine [periplasm] + H+ [periplasm] → D-Alanine [cytosol] + H+ [cytosol]

26. D-arabinose transport via proton antiport (periplasm)
   H+ [periplasm] + D Arabinose [cytosol] → H+ [cytosol] + D Arabinose [periplasm]
   Genes: WP_026475574.1

27. Deoxy D ribose transport via proton symport periplasm
   H+ [periplasm] + Deoxyribose [periplasm] ⇌ H+ [cytosol] + Deoxyribose [cytosol]
   Genes: WP_044117986.1

28. Ethanol reversible transport via diffusion (periplasm)
   Ethanol [periplasm] ⇌ Ethanol [cytosol]
   Genes: none (spontaneous)

29. Fatty-acid--CoA ligase (isovalerate transport via vectoral Co-A coupling)
   ATP [cytosol] + Coenzyme A [cytosol] + H+ [periplasm] + 3-Methylbutanoic acid [periplasm] → AMP [cytosol] + H+ [cytosol] + Diphosphate [cytosol] + Isovaleryl-CoA [cytosol]

30. Iron (II) transport via ABC system (GTP) (periplasm)
   GTP [cytosol] + H2O [cytosol] + Fe2+ [periplasm] → Fe2+ [cytosol] + GDP [cytosol] + H+ [cytosol] + Phosphate [cytosol]
   Genes: WP_026474810.1

31. Iron (III) transport via ABC system (GTP) (periplasm)
   GTP [cytosol] + H2O [cytosol] + Fe3+ [periplasm] → Fe3+ [cytosol] + GDP [cytosol] + H+ [cytosol] + Phosphate [cytosol]
   Genes: WP_026474810.1

32. Enterochelin transport2 via ABC system periplasm
   ATP [cytosol] + Enterochelin [cytosol] + H2O [cytosol] → ADP [cytosol] + H+ [cytosol] + Phosphate [cytosol] + Enterochelin [periplasm]
   Genes: WP_044118328.1

33. L-fucose transport via proton symport (periplasm)
   L-Fucose [periplasm] + H+ [periplasm] ⇌ L-Fucose [cytosol] + H+ [cytosol]
   Genes: WP_044117986.1

34. D-galacturonate transport via proton symport, reversible (periplasm)
   D-Galacturonate [periplasm] + H+ [periplasm] ⇌ D-Galacturonate [cytosol] + H+ [cytosol]
   Genes: WP_026475344.1

35. D-gluconate transport via proton symport, reversible (periplasm)
   D-Gluconate [periplasm] + H+ [periplasm] ⇌ D-Gluconate [cytosol] + H+ [cytosol]
   Genes: WP_026474582.1

36. D-glucuronate transport via proton symport, reversible (periplasm)
   D-Glucuronate [periplasm] + H+ [periplasm] ⇌ D-Glucuronate [cytosol] + H+ [cytosol]
   Genes: WP_026475344.1

37. L-glutamate transport via proton symport, reversible (periplasm)
   L-Glutamate [periplasm] + H+ [periplasm] ⇌ L-Glutamate [cytosol] + H+ [cytosol]

38. Glycerol transport via channel (periplasm)
   Glycerol [cytosol] ⇌ Glycerol [periplasm]
   Genes: none (spontaneous)

39. Guanine transport in via proton symport (periplasm)
   Guanine [periplasm] + H+ [periplasm] → Guanine [cytosol] + H+ [cytosol]
   Genes: WP_026474013.1

40. H2O transport via diffusion (periplasm)
   H2O [periplasm] ⇌ H2O [cytosol]
   Genes: none (spontaneous)

41. Hydrogen transport diffusion (periplasm)
   H2 [periplasm] ⇌ H2 [cytosol]
   Genes: none (spontaneous)

42. Hexanoate transport via proton symport, reversible (periplasm)
   H+ [periplasm] + Hexanoate (n-C6:0) [periplasm] ⇌ H+ [cytosol] + Hexanoate (n-C6:0) [cytosol]

43. Hypoxanthine transport in via proton symport (periplasm)
   H+ [periplasm] + Hypoxanthine [periplasm] → H+ [cytosol] + Hypoxanthine [cytosol]
   Genes: WP_026474013.1

44. L-idonate transport via proton symport, reversible (periplasm), EC 3.6.3
   H+ [periplasm] + L-Idonate [periplasm] ⇌ H+ [cytosol] + L-Idonate [cytosol]
   Genes: WP_026474582.1

45. Na+/myo-inositol symporter (periplasm)
   Myo-Inositol [periplasm] + Sodium [periplasm] → Myo-Inositol [cytosol] + Sodium [cytosol]
   Genes: WP_026474561.1

46. KDO(2)-lipid IV A transport via ABC system (periplasm)
   ATP [cytosol] + H2O [cytosol] + KDO(2)-lipid IV(A) [cytosol] → ADP [cytosol] + H+ [cytosol] + Phosphate [cytosol] + KDO(2)-lipid IV(A) [periplasm]
   Genes: WP_026473018.1 or WP_026474175.1

47. L-alanyl-L-glutamate transport in via proton symport (periplasm)
   L-alanine-L-glutamate [periplasm] + H+ [periplasm] → L-alanine-L-glutamate [cytosol] + H+ [cytosol]
   Genes: WP_044117730.1

48. L-leucine transport via ABC system (periplasm)
   ATP [cytosol] + H2O [cytosol] + L-Leucine [periplasm] → ADP [cytosol] + H+ [cytosol] + L-Leucine [cytosol] + Phosphate [cytosol]

49. Methanol reversible transport via diffusion (periplasm)
   Methanol [periplasm] ⇌ Methanol [cytosol]
   Genes: none (spontaneous)

50. Nitrogen exchange, diffusion (periplasm)
   Nitrogen [periplasm] ⇌ Nitrogen [cytosol]

51. Nitrate transport in via proton symport (periplasm)
   H+ [periplasm] + Nitrate [periplasm] → H+ [cytosol] + Nitrate [cytosol]

52. Oxalate:Formate antiporter (periplasm)
   Formate [cytosol] + Oxalate [periplasm] ⇌ Oxalate [cytosol] + Formate [periplasm]
   Genes: WP_026474129.1

53. Phosphatidate transport via ABC system (n-C16:0, periplasm)
   ATP [cytosol] + H2O [cytosol] + 1,2-dihexadecanoyl-sn-glycerol 3-phosphate [cytosol] → ADP [cytosol] + H+ [cytosol] + Phosphate [cytosol] + 1,2-dihexadecanoyl-sn-glycerol 3-phosphate [periplasm]
   Genes: WP_026473018.1 or WP_026474175.1

54. Phosphatidate transport via ABC system (n-C16:1, periplasm)
   ATP [cytosol] + H2O [cytosol] + 1,2-dihexadec-9-enoyl-sn-glycerol 3-phosphate [cytosol] → ADP [cytosol] + H+ [cytosol] + Phosphate [cytosol] + 1,2-dihexadec-9-enoyl-sn-glycerol 3-phosphate [periplasm]
   Genes: WP_026473018.1 or WP_026474175.1

55. Phosphatidate transport via ABC system (n-C18:1, periplasm)
   ATP [cytosol] + H2O [cytosol] + 1,2-dioctadec-11-enoyl-sn-glycerol 3-phosphate [cytosol] → ADP [cytosol] + H+ [cytosol] + Phosphate [cytosol] + 1,2-dioctadec-11-enoyl-sn-glycerol 3-phosphate [periplasm]
   Genes: WP_026473018.1 or WP_026474175.1

56. Phenylacetic acid transport via sodium symport MSF
   Sodium [periplasm] + Phenylacetic acid [periplasm] ⇌ Sodium [cytosol] + Phenylacetic acid [cytosol]

57. Phosphatidylethanolamine transport via ABC system (n-C12:0, periplasm)
   ATP [cytosol] + H2O [cytosol] + Phosphatidylethanolamine (didodecanoyl, n-C12:0) [cytosol] → ADP [cytosol] + H+ [cytosol] + Phosphate [cytosol] + Phosphatidylethanolamine (didodecanoyl, n-C12:0) [periplasm]
   Genes: WP_026473018.1 or WP_026474175.1 or WP_044118328.1

58. Phosphatidylethanolamine transport via ABC system (n-C14:0, periplasm)
   ATP [cytosol] + H2O [cytosol] + Phosphatidylethanolamine (ditetradecanoyl, n-C14:0) [cytosol] → ADP [cytosol] + H+ [cytosol] + Phosphate [cytosol] + Phosphatidylethanolamine (ditetradecanoyl, n-C14:0) [periplasm]
   Genes: WP_026473018.1 or WP_026474175.1

59. Phosphatidylethanolamine transport via ABC system (n-C14:1, periplasm)
   ATP [cytosol] + H2O [cytosol] + Phosphatidylethanolamine (ditetradec-7-enoyl, n-C14:1) [cytosol] → ADP [cytosol] + H+ [cytosol] + Phosphate [cytosol] + Phosphatidylethanolamine (ditetradec-7-enoyl, n-C14:1) [periplasm]
   Genes: WP_026473018.1 or WP_026474175.1

60. Phosphatidylethanolamine transport via ABC system (n-C16:0, periplasm)
   ATP [cytosol] + H2O [cytosol] + Phosphatidylethanolamine (dihexadecanoyl, n-C16:0) [cytosol] → ADP [cytosol] + H+ [cytosol] + Phosphate [cytosol] + Phosphatidylethanolamine (dihexadecanoyl, n-C16:0) [periplasm]
   Genes: WP_026473018.1 or WP_026474175.1 or WP_044118328.1

61. Phosphatidylethanolamine transport via ABC system (n-C16:1, periplasm)
   ATP [cytosol] + H2O [cytosol] + Phosphatidylethanolamine (dihexadec-9enoyl, n-C16:1) [cytosol] → ADP [cytosol] + H+ [cytosol] + Phosphate [cytosol] + Phosphatidylethanolamine (dihexadec-9enoyl, n-C16:1) [periplasm]
   Genes: WP_026473018.1 or WP_026474175.1 or WP_044118328.1

62. Phosphatidylethanolamine transport via ABC system (n-C18:0, periplasm)
   ATP [cytosol] + H2O [cytosol] + Phosphatidylethanolamine (dioctadecanoyl, n-C18:0) [cytosol] → ADP [cytosol] + H+ [cytosol] + Phosphate [cytosol] + Phosphatidylethanolamine (dioctadecanoyl, n-C18:0) [periplasm]
   Genes: WP_026473018.1 or WP_026474175.1 or WP_044118328.1

63. Phosphatidylethanolamine transport via ABC system (n-C18:1, periplasm)
   ATP [cytosol] + H2O [cytosol] + Phosphatidylethanolamine (dioctadec-11-enoyl, n-C18:1) [cytosol] → ADP [cytosol] + H+ [cytosol] + Phosphate [cytosol] + Phosphatidylethanolamine (dioctadec-11-enoyl, n-C18:1) [periplasm]
   Genes: WP_026473018.1 or WP_026474175.1 or WP_044118328.1

64. Phosphatidylglycerol transport via ABC system (n-C12:0, periplasm)
   ATP [cytosol] + H2O [cytosol] + Phosphatidylglycerol (didodecanoyl, n-C12:0) [cytosol] → ADP [cytosol] + H+ [cytosol] + Phosphate [cytosol] + Phosphatidylglycerol (didodecanoyl, n-C12:0) [periplasm]
   Genes: WP_026473018.1 or WP_026474175.1

65. Phosphatidylglycerol transport via ABC system (n-C14:0, periplasm)
   ATP [cytosol] + H2O [cytosol] + Phosphatidylglycerol (ditetradecanoyl, n-C14:0) [cytosol] → ADP [cytosol] + H+ [cytosol] + Phosphate [cytosol] + Phosphatidylglycerol (ditetradecanoyl, n-C14:0) [periplasm]
   Genes: WP_026473018.1 or WP_026474175.1

66. Phosphatidylglycerol transport via ABC system (n-C14:1, periplasm)
   ATP [cytosol] + H2O [cytosol] + Phosphatidylglycerol (ditetradec-7-enoyl, n-C14:1) [cytosol] → ADP [cytosol] + H+ [cytosol] + Phosphate [cytosol] + Phosphatidylglycerol (ditetradec-7-enoyl, n-C14:1) [periplasm]
   Genes: WP_026473018.1 or WP_026474175.1

67. Phosphatidylglycerol transport via ABC system (n-C16:0, periplasm)
   ATP [cytosol] + H2O [cytosol] + Phosphatidylglycerol (dihexadecanoyl, n-C16:0) [cytosol] → ADP [cytosol] + H+ [cytosol] + Phosphate [cytosol] + Phosphatidylglycerol (dihexadecanoyl, n-C16:0) [periplasm]
   Genes: WP_026473018.1 or WP_026474175.1

68. Phosphatidylglycerol transport via ABC system (n-C16:1, periplasm)
   ATP [cytosol] + H2O [cytosol] + Phosphatidylglycerol (dihexadec-9-enoyl, n-C16:1) [cytosol] → ADP [cytosol] + H+ [cytosol] + Phosphate [cytosol] + Phosphatidylglycerol (dihexadec-9-enoyl, n-C16:1) [periplasm]
   Genes: WP_026473018.1 or WP_026474175.1

69. Phosphatidylglycerol transport via ABC system (n-C18:0, periplasm)
   ATP [cytosol] + H2O [cytosol] + Phosphatidylglycerol (dioctadecanoyl, n-C18:0) [cytosol] → ADP [cytosol] + H+ [cytosol] + Phosphate [cytosol] + Phosphatidylglycerol (dioctadecanoyl, n-C18:0) [periplasm]
   Genes: WP_026473018.1 or WP_026474175.1

70. Phosphatidylglycerol transport via ABC system (n-C18:1, periplasm)
   ATP [cytosol] + H2O [cytosol] + Phosphatidylglycerol (dioctadec-11-enoyl, n-C18:1) [cytosol] → ADP [cytosol] + H+ [cytosol] + Phosphate [cytosol] + Phosphatidylglycerol (dioctadec-11-enoyl, n-C18:1) [periplasm]
   Genes: WP_026473018.1 or WP_026474175.1

71. Phosphatidylglycerophosphate transport via ABC system (n-C18:1, periplasm)
   ATP [cytosol] + H2O [cytosol] + Phosphatidylglycerophosphate (dioctadec-11-enoyl, n-C18:1) [cytosol] → ADP [cytosol] + H+ [cytosol] + Phosphate [cytosol] + Phosphatidylglycerophosphate (dioctadec-11-enoyl, n-C18:1) [periplasm]
   Genes: WP_026473018.1 or WP_026474175.1 or WP_044118328.1

72. Protoheme transport via ABC system (periplasm), EC 3.6.3.41
   ATP [cytosol] + H2O [cytosol] + Protoheme [cytosol] → ADP [cytosol] + H+ [cytosol] + Phosphate [cytosol] + Protoheme [periplasm]
   Genes: WP_026473708.1 and WP_026473716.1 and WP_044117667.1

73. Phosphate transport in via three Na+ symporter (periplasm)
   3 Sodium [periplasm] + Phosphate [periplasm] → 3 Sodium [cytosol] + Phosphate [cytosol]
   Genes: WP_026474371.1

74. Inorganic diphosphatase (one proton translocation) (periplasm), EC 3.6.1.1
   H2O [cytosol] + Diphosphate [cytosol] → 2 Phosphate [cytosol] + H+ [periplasm]
   Genes: WP_026474576.1

75. Na+/Propionate symporter (periplasm)
   Sodium [periplasm] + Propionate (n-C3:0) [periplasm] → Sodium [cytosol] + Propionate (n-C3:0) [cytosol]

76. L-Prolinylglycine (Pro-Gly) transport via ABC system (periplasm)
   ATP [cytosol] + H2O [cytosol] + L-Prolinylglycine [periplasm] → ADP [cytosol] + H+ [cytosol] + Phosphate [cytosol] + L-Prolinylglycine [cytosol]

77. Salmochelin S4 transport via ABC system periplasm
   ATP [cytosol] + H2O [cytosol] + Salmochelin-S4 [cytosol] → ADP [cytosol] + H+ [cytosol] + Phosphate [cytosol] + Salmochelin-S4 [periplasm]
   Genes: WP_044118328.1

78. D Tartrate facilitated transport periplasm
   D-tartrate [periplasm] ⇌ D-tartrate [cytosol]

79. D-xylose transport in via proton symport (periplasm)
   H+ [periplasm] + D-Xylose [periplasm] → H+ [cytosol] + D-Xylose [cytosol]
   Genes: WP_026473370.1 or WP_026475378.1

80. L-xylulose transport in via proton symport (periplasm)
   H+ [periplasm] + L-Xylulose [periplasm] → H+ [cytosol] + L-Xylulose [cytosol]

81. Glutathione export via ABC system (cytoplasm to periplasm)
   ATP [cytosol] + Reduced glutathione [cytosol] + H2O [cytosol] → ADP [cytosol] + H+ [cytosol] + Phosphate [cytosol] + Reduced glutathione [periplasm]
   Genes: (WP_026474973.1 and WP_026474974.1) or (WP_026474973.1 and WP_044118328.1)

82. Reduced glutathione via ABC system (periplasm)
   ATP [cytosol] + H2O [cytosol] + Reduced glutathione [periplasm] → ADP [cytosol] + Reduced glutathione [cytosol] + H+ [cytosol] + Phosphate [cytosol]

83. Indole transport via proton symport, irreversible (periplasm)
   H+ [cytosol] + Indole [cytosol] → H+ [periplasm] + Indole [periplasm]
   Genes: WP_026473330.1 or (WP_026473329.1 and WP_044117993.1) or (WP_026473329.1 and WP_026473330.1 and WP_044117789.1)

84. Indole transport via proton symport, reversible (periplasm)
   H+ [periplasm] + Indole [periplasm] ⇌ H+ [cytosol] + Indole [cytosol]

Genes: WP_026474582.1, WP_026474013.1, WP_026474973.1, WP_026474974.1, WP_044118328.1, WP_026475574.1, WP_044117986.1, WP_026474810.1, WP_026475344.1, WP_026473330.1, WP_026473329.1, WP_044117993.1, WP_044117789.1, WP_026474561.1, WP_026473018.1, WP_026474175.1, WP_044117730.1, WP_026474129.1, WP_026473708.1, WP_026473716.1, WP_044117667.1, WP_026474371.1, WP_026474576.1, WP_026473370.1, WP_026475378.1

Subsystem: Transport, Inner Membrane